Organism: Saccharum spontaneum
Source: MapMan bin assignment (PLAZA 5.0)

Genes assigned to this bin (4):
Sspon.06G0014730-1A, Sspon.06G0014730-2B, Sspon.06G0014730-3D, Sspon.06G0032350-1C

MapMan bin: Cell wall organisation > sporopollenin > exine wall formation > exine patterning factor (NEF1)
Identifier: 21.8.3.2
Parent bin: Cell wall organisation > sporopollenin > exine wall formation
